Taurine and hypotaurine metabolism - Gulosibacter sediminis
KEGG pathway gsd00430
Organism: Gulosibacter sediminis (Prokaryotes > Bacteria > Actinomycetota > Gulosibacter)
Genes are placed on KEGG's reference pathway by orthology. The organism may not use every step.
Class: Metabolism > Metabolism of other amino acids

[Phosphate acetyltransferase-acetate kinase pathway, acetyl-CoA => acetate (module M00579, complete in this genome)]
Step 1: Acetyl-CoA <=> Acetyl phosphate. Acetyl-CoA + Orthophosphate <=> CoA + Acetyl phosphate (R00230, EC 2.3.1.8). Catalysed by phosphate acetyltransferase: pta (M3M28_10740).
Step 2: Acetyl phosphate <=> Acetate. ATP + Acetate <=> ADP + Acetyl phosphate (R00315, EC 2.7.2.1). Catalysed by acetate kinase: M3M28_10735.

[Further reactions]
- 2-Oxoglutarate + Taurine => L-Glutamate + Sulfoacetaldehyde. Taurine + 2-Oxoglutarate <=> Sulfoacetaldehyde + L-Glutamate (R01684, EC 2.6.1.55). Catalysed by taurine---2-oxoglutarate transaminase: M3M28_00235.

[Modules complete in this genome]
- Phosphate acetyltransferase-acetate kinase pathway, acetyl-CoA => acetate (M00579)
